CTP biosynthesis via salvage pathway in Natronobacterium texcoconense

Class: Pyrimidine metabolism. Proteins placed by automatic annotation (unreviewed entries).

Sub-pathway: CTP from cytidine
Step 1 of 3: uridine/cytidine kinase (EC 2.7.1.48). Genes: SAMN04489842_1932 (A0A1H1FDP2)
  cytidine + ATP = CMP + ADP + H(+) [RHEA:24674]
  uridine + ATP = UMP + ADP + H(+) [RHEA:16825]
